# ORGLA01G0339000 targets (part 12 of 14)

Organism: Oryza glaberrima
Source: PlantRegMap

Genes with the motif in their promoter, continued:
ORGLA08G0006000, ORGLA08G0006200, ORGLA08G0006500, ORGLA08G0006700, ORGLA08G0006800, ORGLA08G0006900, ORGLA08G0007000, ORGLA08G0007100, ORGLA08G0007200, ORGLA08G0007400, ORGLA08G0007500, ORGLA08G0007600, ORGLA08G0007700, ORGLA08G0007900, ORGLA08G0008000, ORGLA08G0008100, ORGLA08G0008500, ORGLA08G0008600, ORGLA08G0008900, ORGLA08G0009500, ORGLA08G0009800, ORGLA08G0009900, ORGLA08G0010700, ORGLA08G0010800, ORGLA08G0010900,
ORGLA08G0011000, ORGLA08G0011100, ORGLA08G0011200, ORGLA08G0011300, ORGLA08G0011400, ORGLA08G0011500, ORGLA08G0011900, ORGLA08G0012000, ORGLA08G0012100, ORGLA08G0012200, ORGLA08G0012300, ORGLA08G0012400, ORGLA08G0012800, ORGLA08G0012900, ORGLA08G0013000, ORGLA08G0013300, ORGLA08G0013500, ORGLA08G0013700, ORGLA08G0014000, ORGLA08G0014300, ORGLA08G0014400, ORGLA08G0014500, ORGLA08G0014700, ORGLA08G0015100, ORGLA08G0015200,
ORGLA08G0015700, ORGLA08G0015800, ORGLA08G0015900, ORGLA08G0016100, ORGLA08G0016300, ORGLA08G0016500, ORGLA08G0017000, ORGLA08G0017100, ORGLA08G0017300, ORGLA08G0017400, ORGLA08G0017800, ORGLA08G0017900, ORGLA08G0018000, ORGLA08G0018500, ORGLA08G0018600, ORGLA08G0018900, ORGLA08G0019000, ORGLA08G0019400, ORGLA08G0019500, ORGLA08G0019700, ORGLA08G0019900, ORGLA08G0020100, ORGLA08G0020200, ORGLA08G0020300, ORGLA08G0020400,
ORGLA08G0020500, ORGLA08G0020600, ORGLA08G0020700, ORGLA08G0020800, ORGLA08G0020900, ORGLA08G0021000, ORGLA08G0021100, ORGLA08G0021200, ORGLA08G0021300, ORGLA08G0021500, ORGLA08G0021600, ORGLA08G0021800, ORGLA08G0022000, ORGLA08G0022200, ORGLA08G0022400, ORGLA08G0022500, ORGLA08G0022600, ORGLA08G0022800, ORGLA08G0023500, ORGLA08G0023600, ORGLA08G0023800, ORGLA08G0024000, ORGLA08G0024100, ORGLA08G0024200, ORGLA08G0024300,
ORGLA08G0024400, ORGLA08G0024600, ORGLA08G0024800, ORGLA08G0025000, ORGLA08G0025400, ORGLA08G0025600, ORGLA08G0025700, ORGLA08G0025800, ORGLA08G0025900, ORGLA08G0026000, ORGLA08G0026200, ORGLA08G0026400, ORGLA08G0026600, ORGLA08G0026900, ORGLA08G0027100, ORGLA08G0027200, ORGLA08G0027300, ORGLA08G0027400, ORGLA08G0027500, ORGLA08G0027900, ORGLA08G0028000, ORGLA08G0028100, ORGLA08G0028200, ORGLA08G0028300, ORGLA08G0028500,
ORGLA08G0028900, ORGLA08G0029000, ORGLA08G0029300, ORGLA08G0029400, ORGLA08G0029500, ORGLA08G0029600, ORGLA08G0029700, ORGLA08G0030000, ORGLA08G0030100, ORGLA08G0030300, ORGLA08G0030400, ORGLA08G0030500, ORGLA08G0030700, ORGLA08G0031000, ORGLA08G0031100, ORGLA08G0031300, ORGLA08G0031500, ORGLA08G0031600, ORGLA08G0031700, ORGLA08G0031800, ORGLA08G0031900, ORGLA08G0032000, ORGLA08G0032100, ORGLA08G0032300, ORGLA08G0032400,
ORGLA08G0032600, ORGLA08G0032900, ORGLA08G0033000, ORGLA08G0033200, ORGLA08G0033500, ORGLA08G0033600, ORGLA08G0034000, ORGLA08G0034100, ORGLA08G0034300, ORGLA08G0034600, ORGLA08G0034700, ORGLA08G0034800, ORGLA08G0034900, ORGLA08G0035200, ORGLA08G0035900, ORGLA08G0036400, ORGLA08G0036600, ORGLA08G0037300, ORGLA08G0037400, ORGLA08G0037500, ORGLA08G0037700, ORGLA08G0037900, ORGLA08G0038000, ORGLA08G0038100, ORGLA08G0038600,
ORGLA08G0038700, ORGLA08G0038800, ORGLA08G0039000, ORGLA08G0039300, ORGLA08G0039400, ORGLA08G0039500, ORGLA08G0039600, ORGLA08G0039700, ORGLA08G0039800, ORGLA08G0039900, ORGLA08G0040000, ORGLA08G0040100, ORGLA08G0040200, ORGLA08G0040300, ORGLA08G0040500, ORGLA08G0040700, ORGLA08G0040800, ORGLA08G0040900, ORGLA08G0041000, ORGLA08G0041200, ORGLA08G0041300, ORGLA08G0041400, ORGLA08G0041500, ORGLA08G0041600, ORGLA08G0041900,
ORGLA08G0042400, ORGLA08G0042500, ORGLA08G0042600, ORGLA08G0042900, ORGLA08G0043000, ORGLA08G0043100, ORGLA08G0044500, ORGLA08G0044600, ORGLA08G0044900, ORGLA08G0045000, ORGLA08G0045200, ORGLA08G0045300, ORGLA08G0045600, ORGLA08G0045800, ORGLA08G0045900, ORGLA08G0046400, ORGLA08G0046500, ORGLA08G0046600, ORGLA08G0046700, ORGLA08G0046800, ORGLA08G0047200, ORGLA08G0047300, ORGLA08G0047600, ORGLA08G0047700, ORGLA08G0048000,
ORGLA08G0048100, ORGLA08G0048300, ORGLA08G0048700, ORGLA08G0048800, ORGLA08G0049000, ORGLA08G0049100, ORGLA08G0049300, ORGLA08G0049500, ORGLA08G0049700, ORGLA08G0049900, ORGLA08G0050300, ORGLA08G0050600, ORGLA08G0050700, ORGLA08G0050800, ORGLA08G0051200, ORGLA08G0051800, ORGLA08G0051900, ORGLA08G0052300, ORGLA08G0052500, ORGLA08G0053100, ORGLA08G0053200, ORGLA08G0053300, ORGLA08G0053900, ORGLA08G0054100, ORGLA08G0054500,
ORGLA08G0054600, ORGLA08G0054700, ORGLA08G0054800, ORGLA08G0055400, ORGLA08G0056100, ORGLA08G0056700, ORGLA08G0056800, ORGLA08G0057000, ORGLA08G0057200, ORGLA08G0057300, ORGLA08G0057500, ORGLA08G0057700, ORGLA08G0057900, ORGLA08G0058200, ORGLA08G0058300, ORGLA08G0058400, ORGLA08G0058700, ORGLA08G0058900, ORGLA08G0059000, ORGLA08G0059200, ORGLA08G0059400, ORGLA08G0059600, ORGLA08G0059800, ORGLA08G0060200, ORGLA08G0060600,
ORGLA08G0060900, ORGLA08G0061200, ORGLA08G0061700, ORGLA08G0061900, ORGLA08G0062000, ORGLA08G0062200, ORGLA08G0062300, ORGLA08G0062400, ORGLA08G0062900, ORGLA08G0063100, ORGLA08G0063300, ORGLA08G0063400, ORGLA08G0063900, ORGLA08G0064000, ORGLA08G0064600, ORGLA08G0064700, ORGLA08G0064900, ORGLA08G0065000, ORGLA08G0065200, ORGLA08G0065300, ORGLA08G0065400, ORGLA08G0065900, ORGLA08G0066200, ORGLA08G0066400, ORGLA08G0066500,
ORGLA08G0066600, ORGLA08G0066700, ORGLA08G0066900, ORGLA08G0067100, ORGLA08G0067200, ORGLA08G0067300, ORGLA08G0067500, ORGLA08G0068500, ORGLA08G0068600, ORGLA08G0068900, ORGLA08G0069000, ORGLA08G0069100, ORGLA08G0069500, ORGLA08G0069600, ORGLA08G0069900, ORGLA08G0070200, ORGLA08G0070400, ORGLA08G0070500, ORGLA08G0070700, ORGLA08G0070900, ORGLA08G0071000, ORGLA08G0071200, ORGLA08G0071300, ORGLA08G0071400, ORGLA08G0071500,
ORGLA08G0071600, ORGLA08G0071700, ORGLA08G0071800, ORGLA08G0072300, ORGLA08G0072600, ORGLA08G0072700, ORGLA08G0072800, ORGLA08G0072900, ORGLA08G0073000, ORGLA08G0073100, ORGLA08G0073500, ORGLA08G0074300, ORGLA08G0074700, ORGLA08G0075000, ORGLA08G0075100, ORGLA08G0075200, ORGLA08G0075300, ORGLA08G0075700, ORGLA08G0075900, ORGLA08G0076200, ORGLA08G0076300, ORGLA08G0076500, ORGLA08G0076600, ORGLA08G0076700, ORGLA08G0076900,
ORGLA08G0077000, ORGLA08G0077400, ORGLA08G0077600, ORGLA08G0077700, ORGLA08G0077800, ORGLA08G0077900, ORGLA08G0078300, ORGLA08G0078400, ORGLA08G0078500, ORGLA08G0078900, ORGLA08G0079500, ORGLA08G0079600, ORGLA08G0079700, ORGLA08G0079900, ORGLA08G0080700, ORGLA08G0081200, ORGLA08G0081400, ORGLA08G0081500, ORGLA08G0081600, ORGLA08G0081700, ORGLA08G0081900, ORGLA08G0082400, ORGLA08G0082500, ORGLA08G0083000, ORGLA08G0083800,
ORGLA08G0084000, ORGLA08G0084200, ORGLA08G0084700, ORGLA08G0085000, ORGLA08G0085300, ORGLA08G0085800, ORGLA08G0086100, ORGLA08G0086600, ORGLA08G0087500, ORGLA08G0087700, ORGLA08G0088000, ORGLA08G0088200, ORGLA08G0088600, ORGLA08G0089000, ORGLA08G0089500, ORGLA08G0089600, ORGLA08G0089900, ORGLA08G0090400, ORGLA08G0090500, ORGLA08G0090800, ORGLA08G0090900, ORGLA08G0091200, ORGLA08G0091300, ORGLA08G0091400, ORGLA08G0091500,
ORGLA08G0091600, ORGLA08G0091800, ORGLA08G0092100, ORGLA08G0092400, ORGLA08G0092500, ORGLA08G0092600, ORGLA08G0092900, ORGLA08G0093000, ORGLA08G0093300, ORGLA08G0093400, ORGLA08G0093600, ORGLA08G0093700, ORGLA08G0093900, ORGLA08G0094000, ORGLA08G0094100, ORGLA08G0094400, ORGLA08G0094500, ORGLA08G0094700, ORGLA08G0094900, ORGLA08G0095200, ORGLA08G0095300, ORGLA08G0095400, ORGLA08G0096300, ORGLA08G0096700, ORGLA08G0097200,
ORGLA08G0097700, ORGLA08G0097800, ORGLA08G0098200, ORGLA08G0098400, ORGLA08G0098500, ORGLA08G0098600, ORGLA08G0098700, ORGLA08G0099300, ORGLA08G0100200, ORGLA08G0100400, ORGLA08G0100700, ORGLA08G0100800, ORGLA08G0101000, ORGLA08G0101200, ORGLA08G0101300, ORGLA08G0101500, ORGLA08G0101700, ORGLA08G0101800, ORGLA08G0101900, ORGLA08G0102100, ORGLA08G0102300, ORGLA08G0102400, ORGLA08G0102500, ORGLA08G0102600, ORGLA08G0103000,
ORGLA08G0103400, ORGLA08G0103800, ORGLA08G0104000, ORGLA08G0104100, ORGLA08G0104300, ORGLA08G0104400, ORGLA08G0104700, ORGLA08G0105000, ORGLA08G0105200, ORGLA08G0105700, ORGLA08G0106100, ORGLA08G0106200, ORGLA08G0106600, ORGLA08G0107000, ORGLA08G0107300, ORGLA08G0107500, ORGLA08G0107700, ORGLA08G0107800, ORGLA08G0107900, ORGLA08G0108000, ORGLA08G0108400, ORGLA08G0108600, ORGLA08G0109100, ORGLA08G0109600, ORGLA08G0109800,
ORGLA08G0110000, ORGLA08G0110200, ORGLA08G0111500, ORGLA08G0111700, ORGLA08G0111800, ORGLA08G0111900, ORGLA08G0112000, ORGLA08G0112200, ORGLA08G0112300, ORGLA08G0112400, ORGLA08G0112500, ORGLA08G0113100, ORGLA08G0113500, ORGLA08G0113600, ORGLA08G0113700, ORGLA08G0114000, ORGLA08G0114600, ORGLA08G0114800, ORGLA08G0114900, ORGLA08G0115100, ORGLA08G0115200, ORGLA08G0115400, ORGLA08G0115500, ORGLA08G0115700, ORGLA08G0116400,
ORGLA08G0116500, ORGLA08G0116600, ORGLA08G0116700, ORGLA08G0116900, ORGLA08G0117100, ORGLA08G0117200, ORGLA08G0118000, ORGLA08G0118100, ORGLA08G0118400, ORGLA08G0118500, ORGLA08G0118600, ORGLA08G0118800, ORGLA08G0118900, ORGLA08G0119200, ORGLA08G0119300, ORGLA08G0119600, ORGLA08G0120000, ORGLA08G0120100, ORGLA08G0120200, ORGLA08G0120500, ORGLA08G0120800, ORGLA08G0121200, ORGLA08G0121300, ORGLA08G0121400, ORGLA08G0121600,
ORGLA08G0122200, ORGLA08G0122300, ORGLA08G0122400, ORGLA08G0122500, ORGLA08G0122600, ORGLA08G0122700, ORGLA08G0123000, ORGLA08G0123200, ORGLA08G0123300, ORGLA08G0123400, ORGLA08G0123500, ORGLA08G0123600, ORGLA08G0123900, ORGLA08G0124400, ORGLA08G0124700, ORGLA08G0125000, ORGLA08G0125300, ORGLA08G0125500, ORGLA08G0125600, ORGLA08G0125700, ORGLA08G0125800, ORGLA08G0126000, ORGLA08G0126200, ORGLA08G0126500, ORGLA08G0126600,
ORGLA08G0126700, ORGLA08G0126800, ORGLA08G0127100, ORGLA08G0127300, ORGLA08G0127400, ORGLA08G0127600, ORGLA08G0128400, ORGLA08G0128600, ORGLA08G0128700, ORGLA08G0128900, ORGLA08G0129000, ORGLA08G0129100, ORGLA08G0129300, ORGLA08G0129400, ORGLA08G0129500, ORGLA08G0129600, ORGLA08G0129700, ORGLA08G0129900, ORGLA08G0130000, ORGLA08G0130100, ORGLA08G0130200, ORGLA08G0130500, ORGLA08G0130700, ORGLA08G0130800, ORGLA08G0130900,
ORGLA08G0131000, ORGLA08G0131100, ORGLA08G0131300, ORGLA08G0131400, ORGLA08G0131800, ORGLA08G0132000, ORGLA08G0132300, ORGLA08G0132400, ORGLA08G0132600, ORGLA08G0132700, ORGLA08G0133000, ORGLA08G0133100, ORGLA08G0133200, ORGLA08G0133400, ORGLA08G0133500, ORGLA08G0133600, ORGLA08G0133700, ORGLA08G0133800, ORGLA08G0133900, ORGLA08G0134100, ORGLA08G0134500, ORGLA08G0134600, ORGLA08G0134700, ORGLA08G0134900, ORGLA08G0135000,
ORGLA08G0135200, ORGLA08G0135300, ORGLA08G0135500, ORGLA08G0135800, ORGLA08G0136200, ORGLA08G0136500, ORGLA08G0136600, ORGLA08G0136800, ORGLA08G0137200, ORGLA08G0137400, ORGLA08G0137500, ORGLA08G0137600, ORGLA08G0137700, ORGLA08G0138000, ORGLA08G0138100, ORGLA08G0138400, ORGLA08G0138500, ORGLA08G0138700, ORGLA08G0138900, ORGLA08G0139000, ORGLA08G0139200, ORGLA08G0139500, ORGLA08G0139700, ORGLA08G0139800, ORGLA08G0139900,
ORGLA08G0140000, ORGLA08G0140100, ORGLA08G0140200, ORGLA08G0140300, ORGLA08G0140400, ORGLA08G0140500, ORGLA08G0140700, ORGLA08G0140800, ORGLA08G0141000, ORGLA08G0141100, ORGLA08G0141300, ORGLA08G0141400, ORGLA08G0141500, ORGLA08G0141600, ORGLA08G0141800, ORGLA08G0141900, ORGLA08G0142100, ORGLA08G0142200, ORGLA08G0142500, ORGLA08G0143500, ORGLA08G0143700, ORGLA08G0143900, ORGLA08G0144100, ORGLA08G0144300, ORGLA08G0144500,
ORGLA08G0144600, ORGLA08G0144700, ORGLA08G0144800, ORGLA08G0145000, ORGLA08G0145700, ORGLA08G0145800, ORGLA08G0145900, ORGLA08G0146000, ORGLA08G0146200, ORGLA08G0146300, ORGLA08G0146600, ORGLA08G0146700, ORGLA08G0146800, ORGLA08G0146900, ORGLA08G0147300, ORGLA08G0147500, ORGLA08G0147600, ORGLA08G0147700, ORGLA08G0148300, ORGLA08G0148400, ORGLA08G0148500, ORGLA08G0149100, ORGLA08G0149300, ORGLA08G0149500, ORGLA08G0150000,
ORGLA08G0150100, ORGLA08G0150200, ORGLA08G0150300, ORGLA08G0150400, ORGLA08G0150500, ORGLA08G0150800, ORGLA08G0150900, ORGLA08G0151100, ORGLA08G0151200, ORGLA08G0151300, ORGLA08G0151400, ORGLA08G0151600, ORGLA08G0151700, ORGLA08G0152100, ORGLA08G0152700, ORGLA08G0152900, ORGLA08G0153300, ORGLA08G0153700, ORGLA08G0153800, ORGLA08G0154100, ORGLA08G0154500, ORGLA08G0154700, ORGLA08G0154800, ORGLA08G0154900, ORGLA08G0155500,
ORGLA08G0155600, ORGLA08G0155800, ORGLA08G0156000, ORGLA08G0156100, ORGLA08G0156600, ORGLA08G0156900, ORGLA08G0157000, ORGLA08G0157100, ORGLA08G0157300, ORGLA08G0157400, ORGLA08G0157600, ORGLA08G0157700, ORGLA08G0157900, ORGLA08G0158000, ORGLA08G0158100, ORGLA08G0158200, ORGLA08G0158400, ORGLA08G0158500, ORGLA08G0158600, ORGLA08G0158700, ORGLA08G0159100, ORGLA08G0159200, ORGLA08G0159300, ORGLA08G0159500, ORGLA08G0159900,
ORGLA08G0160300, ORGLA08G0160400, ORGLA08G0160500, ORGLA08G0160600, ORGLA08G0160900, ORGLA08G0161200, ORGLA08G0161400, ORGLA08G0161600, ORGLA08G0161700, ORGLA08G0161800, ORGLA08G0162000, ORGLA08G0162100, ORGLA08G0162200, ORGLA08G0162400, ORGLA08G0162600, ORGLA08G0162800, ORGLA08G0163700, ORGLA08G0163800, ORGLA08G0163900, ORGLA08G0164200, ORGLA08G0164400, ORGLA08G0164500, ORGLA08G0164700, ORGLA08G0164900, ORGLA08G0165000,
ORGLA08G0165300, ORGLA08G0165600, ORGLA08G0165800, ORGLA08G0166000, ORGLA08G0166200, ORGLA08G0166300, ORGLA08G0166500, ORGLA08G0166600, ORGLA08G0166800, ORGLA08G0167000, ORGLA08G0167100, ORGLA08G0167400, ORGLA08G0167500, ORGLA08G0167700, ORGLA08G0167800, ORGLA08G0167900, ORGLA08G0168200, ORGLA08G0168300, ORGLA08G0168500, ORGLA08G0168700, ORGLA08G0169200, ORGLA08G0169400, ORGLA08G0169900, ORGLA08G0170000, ORGLA08G0170400,
ORGLA08G0170600, ORGLA08G0170700, ORGLA08G0170800, ORGLA08G0170900, ORGLA08G0171000, ORGLA08G0171100, ORGLA08G0171400, ORGLA08G0171900, ORGLA08G0172500, ORGLA08G0172800, ORGLA08G0172900, ORGLA08G0173000, ORGLA08G0173200, ORGLA08G0173400, ORGLA08G0173600, ORGLA08G0173700, ORGLA08G0173900, ORGLA08G0174300, ORGLA08G0174600, ORGLA08G0174700, ORGLA08G0174800, ORGLA08G0175100, ORGLA08G0175300, ORGLA08G0175400, ORGLA08G0175700,
ORGLA08G0176000, ORGLA08G0176400, ORGLA08G0176500, ORGLA08G0176900, ORGLA08G0177000, ORGLA08G0177100, ORGLA08G0177200, ORGLA08G0177300, ORGLA08G0177400, ORGLA08G0177500, ORGLA08G0177600, ORGLA08G0177800, ORGLA08G0177900, ORGLA08G0178000, ORGLA08G0178100, ORGLA08G0178200, ORGLA08G0178300, ORGLA08G0178400, ORGLA08G0178500, ORGLA08G0178700, ORGLA08G0178800, ORGLA08G0178900, ORGLA08G0179000, ORGLA08G0179100, ORGLA08G0179300,
ORGLA08G0179400, ORGLA08G0179500, ORGLA08G0179600, ORGLA08G0179700, ORGLA08G0179800, ORGLA08G0179900, ORGLA08G0180600, ORGLA08G0180800, ORGLA08G0181000, ORGLA08G0181100, ORGLA08G0181300, ORGLA08G0181400, ORGLA08G0181500, ORGLA08G0181700, ORGLA08G0181900, ORGLA08G0182000, ORGLA08G0182100, ORGLA08G0182200, ORGLA08G0182600, ORGLA08G0183000, ORGLA08G0183100, ORGLA08G0183500, ORGLA08G0183700, ORGLA08G0183800, ORGLA08G0183900,
ORGLA08G0184000, ORGLA08G0184100, ORGLA08G0184200, ORGLA08G0184300, ORGLA08G0184600, ORGLA08G0184700, ORGLA08G0184800, ORGLA08G0184900, ORGLA08G0185000, ORGLA08G0185300, ORGLA08G0185500, ORGLA08G0185900, ORGLA08G0186000, ORGLA08G0186100, ORGLA08G0186300, ORGLA08G0186500, ORGLA08G0186600, ORGLA08G0186800, ORGLA08G0186900, ORGLA08G0187100, ORGLA08G0187200, ORGLA08G0187300, ORGLA08G0187400, ORGLA08G0187600, ORGLA08G0187700,
ORGLA08G0187800, ORGLA08G0187900, ORGLA08G0188000, ORGLA08G0188100, ORGLA08G0188600, ORGLA08G0188700, ORGLA08G0188800, ORGLA08G0189000, ORGLA08G0189100, ORGLA08G0189200, ORGLA08G0189400, ORGLA08G0189500, ORGLA08G0189700, ORGLA08G0189800, ORGLA08G0189900, ORGLA08G0190100, ORGLA08G0190400, ORGLA08G0191000, ORGLA08G0191200, ORGLA08G0191300, ORGLA08G0191500, ORGLA08G0191700, ORGLA08G0192000, ORGLA08G0192100, ORGLA08G0192300,
ORGLA08G0192500, ORGLA08G0192600, ORGLA08G0192700, ORGLA08G0192800, ORGLA08G0192900, ORGLA08G0193000, ORGLA08G0193100, ORGLA08G0193400, ORGLA08G0193900, ORGLA08G0194000, ORGLA08G0194200, ORGLA08G0194500, ORGLA08G0195500, ORGLA08G0196100, ORGLA08G0196400, ORGLA08G0197000, ORGLA08G0197200, ORGLA08G0197800, ORGLA08G0198800, ORGLA08G0199000, ORGLA08G0199700, ORGLA08G0199800, ORGLA08G0199900, ORGLA08G0200000, ORGLA08G0200200,
ORGLA08G0200300, ORGLA08G0200400, ORGLA08G0200700, ORGLA08G0200900, ORGLA08G0201100, ORGLA08G0201800, ORGLA08G0201900, ORGLA08G0202200, ORGLA08G0202600, ORGLA08G0202800, ORGLA08G0202900, ORGLA08G0203000, ORGLA08G0203100, ORGLA08G0208900, ORGLA08G0209200, ORGLA08G0209300, ORGLA08G0209600, ORGLA08G0209700, ORGLA08G0210100, ORGLA08G0210900, ORGLA08G0211000, ORGLA08G0211100, ORGLA08G0211200, ORGLA08G0211300, ORGLA08G0211400,
ORGLA08G0211500, ORGLA08G0211800, ORGLA08G0212000, ORGLA08G0212400, ORGLA08G0212600, ORGLA08G0215200, ORGLA08G0215300, ORGLA08G0215600, ORGLA08G0215800, ORGLA08G0216000, ORGLA08G0216100, ORGLA08G0216400, ORGLA08G0216700, ORGLA08G0216900, ORGLA08G0217000, ORGLA08G0217200, ORGLA08G0217300, ORGLA08G0217400, ORGLA08G0217500, ORGLA08G0217600, ORGLA08G0218200, ORGLA08G0218300, ORGLA08G0218400, ORGLA08G0218500, ORGLA08G0218600,
ORGLA08G0218700, ORGLA08G0218800, ORGLA08G0218900, ORGLA08G0219000, ORGLA08G0219100, ORGLA08G0219200, ORGLA08G0219300, ORGLA08G0219400, ORGLA08G0219600, ORGLA08G0219900, ORGLA08G0220100, ORGLA08G0220200, ORGLA08G0220300, ORGLA08G0220400, ORGLA08G0220600, ORGLA08G0220900, ORGLA08G0221000, ORGLA08G0221100, ORGLA08G0221200, ORGLA08G0221300, ORGLA08G0221400, ORGLA08G0221900, ORGLA08G0222100, ORGLA08G0222400, ORGLA08G0222700,
ORGLA08G0222800, ORGLA08G0222900, ORGLA08G0223200, ORGLA08G0223400, ORGLA08G0223600, ORGLA08G0223700, ORGLA08G0223800, ORGLA08G0224100, ORGLA08G0224200, ORGLA08G0224700, ORGLA08G0224800, ORGLA08G0224900, ORGLA08G0225500, ORGLA08G0225700, ORGLA08G0225800, ORGLA08G0225900, ORGLA08G0226000, ORGLA08G0226100, ORGLA08G0226200, ORGLA08G0226300, ORGLA08G0226400, ORGLA08G0227100, ORGLA08G0227300, ORGLA08G0227400, ORGLA08G0227500,
ORGLA08G0227600, ORGLA08G0228000, ORGLA08G0228300, ORGLA08G0229100, ORGLA08G0229200, ORGLA08G0229400, ORGLA08G0229500, ORGLA08G0229700, ORGLA08G0229800, ORGLA08G0230100, ORGLA08G0230300, ORGLA08G0230400, ORGLA08G0230600, ORGLA08G0230700, ORGLA08G0230800, ORGLA08G0231100, ORGLA08G0231200, ORGLA08G0231300, ORGLA08G0231700, ORGLA08G0231800, ORGLA08G0231900, ORGLA08G0232000, ORGLA08G0232100, ORGLA08G0232200, ORGLA08G0232300,
ORGLA08G0232400, ORGLA08G0232500, ORGLA08G0232800, ORGLA08G0233200, ORGLA08G0233500, ORGLA08G0234000, ORGLA08G0234100, ORGLA08G0234300, ORGLA08G0234400, ORGLA08G0234900, ORGLA08G0235100, ORGLA08G0235200, ORGLA08G0235300, ORGLA08G0235400, ORGLA08G0236200, ORGLA08G0236400, ORGLA08G0236500, ORGLA08G0237100, ORGLA09G0000400, ORGLA09G0000500, ORGLA09G0000600, ORGLA09G0000700, ORGLA09G0000800, ORGLA09G0001000, ORGLA09G0001300,
ORGLA09G0001500, ORGLA09G0001900, ORGLA09G0002300, ORGLA09G0002700, ORGLA09G0002900, ORGLA09G0003000, ORGLA09G0003200, ORGLA09G0003300, ORGLA09G0003700, ORGLA09G0004000, ORGLA09G0004400, ORGLA09G0004500, ORGLA09G0004600, ORGLA09G0004700, ORGLA09G0004900, ORGLA09G0005200, ORGLA09G0005500, ORGLA09G0005600, ORGLA09G0005700, ORGLA09G0006100, ORGLA09G0006400, ORGLA09G0006500, ORGLA09G0006600, ORGLA09G0006700, ORGLA09G0006800,
ORGLA09G0006900, ORGLA09G0007400, ORGLA09G0007800, ORGLA09G0008300, ORGLA09G0008700, ORGLA09G0008900, ORGLA09G0009200, ORGLA09G0009300, ORGLA09G0009500, ORGLA09G0009800, ORGLA09G0009900, ORGLA09G0010100, ORGLA09G0010600, ORGLA09G0011200, ORGLA09G0011400, ORGLA09G0011600, ORGLA09G0011700, ORGLA09G0012300, ORGLA09G0012600, ORGLA09G0012700, ORGLA09G0013000, ORGLA09G0013100, ORGLA09G0013300, ORGLA09G0013700, ORGLA09G0013800,
ORGLA09G0014200, ORGLA09G0014400, ORGLA09G0014600, ORGLA09G0014800, ORGLA09G0015100, ORGLA09G0016200, ORGLA09G0016400, ORGLA09G0016500, ORGLA09G0016600, ORGLA09G0016900, ORGLA09G0017200, ORGLA09G0017500, ORGLA09G0017600, ORGLA09G0017900, ORGLA09G0018900, ORGLA09G0019000, ORGLA09G0019100, ORGLA09G0019300, ORGLA09G0019500, ORGLA09G0019900, ORGLA09G0020100, ORGLA09G0020200, ORGLA09G0020500, ORGLA09G0021300, ORGLA09G0022000,
ORGLA09G0022300, ORGLA09G0022400, ORGLA09G0022500, ORGLA09G0023000, ORGLA09G0023300, ORGLA09G0023400, ORGLA09G0023500, ORGLA09G0023700, ORGLA09G0024500, ORGLA09G0024800, ORGLA09G0024900, ORGLA09G0025000, ORGLA09G0026000, ORGLA09G0026200, ORGLA09G0026300, ORGLA09G0027000, ORGLA09G0027100, ORGLA09G0027200, ORGLA09G0027500, ORGLA09G0027900, ORGLA09G0028300, ORGLA09G0028400, ORGLA09G0028600, ORGLA09G0028900, ORGLA09G0029500,
ORGLA09G0029700, ORGLA09G0029900, ORGLA09G0030100, ORGLA09G0030200, ORGLA09G0030300, ORGLA09G0030400, ORGLA09G0030500, ORGLA09G0030600, ORGLA09G0031200, ORGLA09G0032400, ORGLA09G0032600, ORGLA09G0033100, ORGLA09G0033200, ORGLA09G0033300, ORGLA09G0033400, ORGLA09G0033700, ORGLA09G0033900, ORGLA09G0034000, ORGLA09G0034100, ORGLA09G0034400, ORGLA09G0034500, ORGLA09G0034600, ORGLA09G0034700, ORGLA09G0034800, ORGLA09G0035000,
ORGLA09G0035100, ORGLA09G0035200, ORGLA09G0035300, ORGLA09G0035400, ORGLA09G0035800, ORGLA09G0036200, ORGLA09G0036800, ORGLA09G0036900, ORGLA09G0037000, ORGLA09G0037200, ORGLA09G0037300, ORGLA09G0038100, ORGLA09G0038200, ORGLA09G0038500, ORGLA09G0039000, ORGLA09G0039200, ORGLA09G0039300, ORGLA09G0039500, ORGLA09G0039700, ORGLA09G0039800, ORGLA09G0039900, ORGLA09G0040100, ORGLA09G0040200, ORGLA09G0040300, ORGLA09G0040600,
ORGLA09G0040700, ORGLA09G0040800, ORGLA09G0040900, ORGLA09G0041700, ORGLA09G0041800, ORGLA09G0041900, ORGLA09G0042000, ORGLA09G0042300, ORGLA09G0042400, ORGLA09G0042800, ORGLA09G0043800, ORGLA09G0044200, ORGLA09G0044400, ORGLA09G0044500, ORGLA09G0045000, ORGLA09G0045100, ORGLA09G0045300, ORGLA09G0045400, ORGLA09G0045500, ORGLA09G0046700, ORGLA09G0046800, ORGLA09G0047100, ORGLA09G0047400, ORGLA09G0048100, ORGLA09G0048300,
ORGLA09G0048400, ORGLA09G0048500, ORGLA09G0048600, ORGLA09G0049600, ORGLA09G0050300, ORGLA09G0050600, ORGLA09G0050900, ORGLA09G0051100, ORGLA09G0051200, ORGLA09G0051800, ORGLA09G0052200, ORGLA09G0052800, ORGLA09G0052900, ORGLA09G0053200, ORGLA09G0053500, ORGLA09G0053700, ORGLA09G0053800, ORGLA09G0054100, ORGLA09G0054200, ORGLA09G0054300, ORGLA09G0054500, ORGLA09G0054700, ORGLA09G0054900, ORGLA09G0055000, ORGLA09G0055700,
ORGLA09G0055800, ORGLA09G0056400, ORGLA09G0056500, ORGLA09G0056800, ORGLA09G0056900, ORGLA09G0057000, ORGLA09G0057200, ORGLA09G0057300, ORGLA09G0057400, ORGLA09G0057500, ORGLA09G0057600, ORGLA09G0057700, ORGLA09G0057800, ORGLA09G0058000, ORGLA09G0058200, ORGLA09G0058400, ORGLA09G0058500, ORGLA09G0058600, ORGLA09G0058800, ORGLA09G0058900, ORGLA09G0059100, ORGLA09G0059200, ORGLA09G0059300, ORGLA09G0059400, ORGLA09G0059600,
ORGLA09G0060000, ORGLA09G0060200, ORGLA09G0060400, ORGLA09G0060500, ORGLA09G0060600, ORGLA09G0060700, ORGLA09G0060900, ORGLA09G0061200, ORGLA09G0061400, ORGLA09G0061800, ORGLA09G0061900, ORGLA09G0062100, ORGLA09G0062200, ORGLA09G0062400, ORGLA09G0062500, ORGLA09G0062600, ORGLA09G0062700, ORGLA09G0062800, ORGLA09G0062900, ORGLA09G0063500, ORGLA09G0063600, ORGLA09G0063700, ORGLA09G0063800, ORGLA09G0063900, ORGLA09G0064000,
ORGLA09G0064100, ORGLA09G0064300, ORGLA09G0065200, ORGLA09G0065400, ORGLA09G0065500, ORGLA09G0065700, ORGLA09G0065900, ORGLA09G0066100, ORGLA09G0066400, ORGLA09G0066600, ORGLA09G0067100, ORGLA09G0067300, ORGLA09G0067400, ORGLA09G0067500, ORGLA09G0067800, ORGLA09G0068000, ORGLA09G0068100, ORGLA09G0068300, ORGLA09G0068400, ORGLA09G0068600, ORGLA09G0069200, ORGLA09G0069400, ORGLA09G0069600, ORGLA09G0069700, ORGLA09G0069800,
ORGLA09G0070100, ORGLA09G0070700, ORGLA09G0070900, ORGLA09G0071000, ORGLA09G0071200, ORGLA09G0071700, ORGLA09G0071800, ORGLA09G0072100, ORGLA09G0072700, ORGLA09G0072800, ORGLA09G0073000, ORGLA09G0073300, ORGLA09G0073600, ORGLA09G0074000, ORGLA09G0074100, ORGLA09G0074300, ORGLA09G0074400, ORGLA09G0074500, ORGLA09G0074600, ORGLA09G0074800, ORGLA09G0074900, ORGLA09G0075100, ORGLA09G0075500, ORGLA09G0075600, ORGLA09G0075700,
ORGLA09G0075900, ORGLA09G0076000, ORGLA09G0076200, ORGLA09G0076300, ORGLA09G0076700, ORGLA09G0076800, ORGLA09G0077000, ORGLA09G0077200, ORGLA09G0077400, ORGLA09G0077600, ORGLA09G0077700, ORGLA09G0078100, ORGLA09G0078200, ORGLA09G0078300, ORGLA09G0078400, ORGLA09G0078500, ORGLA09G0078700, ORGLA09G0079300, ORGLA09G0079500, ORGLA09G0079600, ORGLA09G0079700, ORGLA09G0080100, ORGLA09G0080700, ORGLA09G0081100, ORGLA09G0082100,
ORGLA09G0082200, ORGLA09G0082600, ORGLA09G0082900, ORGLA09G0083000, ORGLA09G0083100, ORGLA09G0083200, ORGLA09G0083300, ORGLA09G0083500, ORGLA09G0083700, ORGLA09G0083800, ORGLA09G0083900, ORGLA09G0084200, ORGLA09G0084300, ORGLA09G0084400, ORGLA09G0084500, ORGLA09G0084600, ORGLA09G0085000, ORGLA09G0085100, ORGLA09G0085400, ORGLA09G0085500, ORGLA09G0085600, ORGLA09G0085700, ORGLA09G0085800, ORGLA09G0085900, ORGLA09G0086000,
ORGLA09G0086400, ORGLA09G0086600, ORGLA09G0086700, ORGLA09G0087000, ORGLA09G0087100, ORGLA09G0087300, ORGLA09G0087400, ORGLA09G0087600, ORGLA09G0087700, ORGLA09G0087900, ORGLA09G0088000, ORGLA09G0088200, ORGLA09G0088300, ORGLA09G0088600, ORGLA09G0089300, ORGLA09G0089400, ORGLA09G0089500, ORGLA09G0089800, ORGLA09G0090000, ORGLA09G0090100, ORGLA09G0090600, ORGLA09G0090800, ORGLA09G0090900, ORGLA09G0091000, ORGLA09G0091100,
ORGLA09G0091200, ORGLA09G0091400, ORGLA09G0092100, ORGLA09G0092200, ORGLA09G0092400, ORGLA09G0092500, ORGLA09G0092700, ORGLA09G0093200, ORGLA09G0093700, ORGLA09G0093800, ORGLA09G0094100, ORGLA09G0094200, ORGLA09G0094500, ORGLA09G0095000, ORGLA09G0095100, ORGLA09G0095200, ORGLA09G0095300, ORGLA09G0095400, ORGLA09G0095500, ORGLA09G0095600, ORGLA09G0095700, ORGLA09G0096000, ORGLA09G0096200, ORGLA09G0096400, ORGLA09G0096700,
ORGLA09G0097100, ORGLA09G0097200, ORGLA09G0097300, ORGLA09G0097400, ORGLA09G0097500, ORGLA09G0098000, ORGLA09G0098200, ORGLA09G0098400, ORGLA09G0098500, ORGLA09G0098600, ORGLA09G0099200, ORGLA09G0099300, ORGLA09G0099800, ORGLA09G0100200, ORGLA09G0100400, ORGLA09G0100500, ORGLA09G0100900, ORGLA09G0101100, ORGLA09G0101300, ORGLA09G0101700, ORGLA09G0101900, ORGLA09G0102000, ORGLA09G0102200, ORGLA09G0102300, ORGLA09G0102500
